Peptidoglycan biosynthesis in Thermopolyspora flexuosa

Class: Cell wall biogenesis. Proteins placed by automatic annotation (unreviewed entries).

Member: D-alanine--D-alanine ligase (EC 6.3.2.4). Genes: ddl (FHX40_4729, A0A543IPV1), ddl (FHX40_0681, A0A543ITW3)
  2 D-alanine + ATP = D-alanyl-D-alanine + ADP + phosphate + H(+) [RHEA:11224]
Member: UDP-N-acetylmuramate dehydrogenase (EC 1.3.1.98). Genes: murB (FHX40_4032, A0A543J373)
  UDP-N-acetyl-alpha-D-muramate + NADP(+) = UDP-N-acetyl-3-O-(1-carboxyvinyl)-alpha-D-glucosamine + NADPH + H(+) [RHEA:12248]
Member: glutamate racemase (EC 5.1.1.3). Genes: murI (FHX40_3333, A0A543J192)
  L-glutamate = D-glutamate [RHEA:12813]
Member: UDP-N-acetylmuramoyl-L-alanine--D-glutamate ligase (EC 6.3.2.9). Genes: murD (FHX40_2745, A0A543IZN4)
  UDP-N-acetyl-alpha-D-muramoyl-L-alanine + D-glutamate + ATP = UDP-N-acetyl-alpha-D-muramoyl-L-alanyl-D-glutamate + ADP + phosphate + H(+) [RHEA:16429]
Member: UDP-N-acetylglucosamine 1-carboxyvinyltransferase (EC 2.5.1.7). Genes: murA (FHX40_4822, A0A543IQ47), murA (FHX40_2725, A0A543IZL8)
  phosphoenolpyruvate + UDP-N-acetyl-alpha-D-glucosamine = UDP-N-acetyl-3-O-(1-carboxyvinyl)-alpha-D-glucosamine + phosphate [RHEA:18681]
Member: UDP-N-acetylmuramate--L-alanine ligase (EC 6.3.2.8). Genes: murC (FHX40_2742, A0A543IZM7)
  UDP-N-acetyl-alpha-D-muramate + L-alanine + ATP = UDP-N-acetyl-alpha-D-muramoyl-L-alanine + ADP + phosphate + H(+) [RHEA:23372]
Member: UDP-N-acetylmuramoyl-L-alanyl-D-glutamate--2,6-diaminopimelate ligase (EC 6.3.2.13). Genes: murE (FHX40_2748, A0A543IZM0)
  UDP-N-acetyl-alpha-D-muramoyl-L-alanyl-D-glutamate + meso-2,6-diaminopimelate + ATP = UDP-N-acetyl-alpha-D-muramoyl-L-alanyl-gamma-D-glutamyl-meso-2,6-diaminopimelate + ADP + phosphate + H(+) [RHEA:23676]
Member: UDP-N-acetylmuramoyl-tripeptide--D-alanyl-D-alanine ligase (EC 6.3.2.10). Genes: murF (FHX40_2747, A0A543IZM2)
  D-alanyl-D-alanine + UDP-N-acetyl-alpha-D-muramoyl-L-alanyl-gamma-D-glutamyl-meso-2,6-diaminopimelate + ATP = UDP-N-acetyl-alpha-D-muramoyl-L-alanyl-gamma-D-glutamyl-meso-2,6-diaminopimeloyl-D-alanyl-D-alanine + ADP + phosphate + H(+) [RHEA:28374]
Member: phospho-N-acetylmuramoyl-pentapeptide-transferase (EC 2.7.8.13). Genes: mraY (FHX40_2746, A0A543IZM6)
  UDP-N-acetyl-alpha-D-muramoyl-L-alanyl-gamma-D-glutamyl-meso-2,6-diaminopimeloyl-D-alanyl-D-alanine + di-trans,octa-cis-undecaprenyl phosphate = di-trans,octa-cis-undecaprenyl diphospho-N-acetyl-alpha-D-muramoyl-L-alanyl-D-glutamyl-meso-2,6-diaminopimeloyl-D-alanyl-D-alanine + UMP [RHEA:28386]
Member: undecaprenyldiphospho-muramoylpentapeptide beta-N-acetylglucosaminyltransferase (EC 2.4.1.227). Genes: murG (FHX40_2743, A0A543IZM1)
  di-trans,octa-cis-undecaprenyl diphospho-N-acetyl-alpha-D-muramoyl-L-alanyl-D-glutamyl-meso-2,6-diaminopimeloyl-D-alanyl-D-alanine + UDP-N-acetyl-alpha-D-glucosamine = di-trans,octa-cis-undecaprenyl diphospho-[N-acetyl-alpha-D-glucosaminyl-(1->4)]-N-acetyl-alpha-D-muramoyl-L-alanyl-D-glutamyl-meso-2,6-diaminopimeloyl-D-alanyl-D-alanine + UDP + H(+) [RHEA:31227]
Member: lipid II isoglutaminyl synthase (glutamine-hydrolyzing) (EC 6.3.5.13); glutaminase (EC 3.5.1.2). Genes: gatD (FHX40_3934, A0A543J2Z9)
  beta-D-GlcNAc-(1->4)-Mur2Ac(oyl-L-Ala-gamma-D-Glu-L-Lys-D-Ala-D-Ala)-di-trans,octa-cis-undecaprenyl diphosphate + L-glutamine + ATP + H2O = beta-D-GlcNAc-(1->4)-Mur2Ac(oyl-L-Ala-D-isoglutaminyl-L-Lys-D-Ala-D-Ala)-di-trans,octa-cis-undecaprenyl diphosphate + L-glutamate + ADP + phosphate + H(+) [RHEA:57928]
  L-glutamine + H2O = L-glutamate + NH4(+) [RHEA:15889]
Member: lipid II isoglutaminyl synthase (glutamine-hydrolyzing) (EC 6.3.5.13). Genes: murT (FHX40_3935, A0A543J2X8)
  beta-D-GlcNAc-(1->4)-Mur2Ac(oyl-L-Ala-gamma-D-Glu-L-Lys-D-Ala-D-Ala)-di-trans,octa-cis-undecaprenyl diphosphate + L-glutamine + ATP + H2O = beta-D-GlcNAc-(1->4)-Mur2Ac(oyl-L-Ala-D-isoglutaminyl-L-Lys-D-Ala-D-Ala)-di-trans,octa-cis-undecaprenyl diphosphate + L-glutamate + ADP + phosphate + H(+) [RHEA:57928]
  beta-D-GlcNAc-(1->4)-Mur2Ac(oyl-L-Ala-gamma-D-Glu-L-Lys-D-Ala-D-Ala)-di-trans,octa-cis-undecaprenyl diphosphate + ATP = beta-D-GlcNAc-(1->4)-Mur2Ac(oyl-L-Ala-gamma-D-O-P-Glu-L-Lys-D-Ala-D-Ala)-di-trans,octa-cis-undecaprenyl diphosphate + ADP [RHEA:59488]
  beta-D-GlcNAc-(1->4)-Mur2Ac(oyl-L-Ala-gamma-D-O-P-Glu-L-Lys-D-Ala-D-Ala)-di-trans,octa-cis-undecaprenyl diphosphate + NH4(+) = beta-D-GlcNAc-(1->4)-Mur2Ac(oyl-L-Ala-D-isoglutaminyl-L-Lys-D-Ala-D-Ala)-di-trans,octa-cis-undecaprenyl diphosphate + phosphate + H(+) [RHEA:57932]
Other members. Genes: murJ (FHX40_4737, A0A543IPS8), FHX40_2226 (A0A543IY70), FHX40_2867 (A0A543IZZ5)
